Tetrahydrofolate biosynthesis in Carboxydothermus pertinax

Class: Cofactor biosynthesis. Proteins placed by automatic annotation (unreviewed entries).

Sub-pathway: 2-amino-4-hydroxy-6-hydroxymethyl-7,8-dihydropteridine diphosphate from 7,8-dihydroneopterin triphosphate
Step 3 of 4: dihydroneopterin aldolase (EC 4.1.2.25). Genes: cpu_17150 (A0A1L8CW78)
  7,8-dihydroneopterin = 6-hydroxymethyl-7,8-dihydropterin + glycolaldehyde [RHEA:10540]
Step 4 of 4: 2-amino-4-hydroxy-6-hydroxymethyldihydropteridine diphosphokinase (EC 2.7.6.3). Genes: cpu_17140 (A0A1L8CWF9)
  6-hydroxymethyl-7,8-dihydropterin + ATP = (7,8-dihydropterin-6-yl)methyl diphosphate + AMP + H(+) [RHEA:11412]

Sub-pathway: 7,8-dihydrofolate from 2-amino-4-hydroxy-6-hydroxymethyl-7,8-dihydropteridine diphosphate and 4-aminobenzoate
Step 1 of 2: dihydropteroate synthase (EC 2.5.1.15). Genes: cpu_17160 (A0A1L8CWA9)
  (7,8-dihydropterin-6-yl)methyl diphosphate + 4-aminobenzoate = 7,8-dihydropteroate + diphosphate [RHEA:19949]
